Organism: Desulfurococcus mucosus DSM 2162. Proteins placed by automatic annotation (unreviewed entries).

Member: thymidylate synthase (FAD) (EC 2.1.1.148). Genes: thyX (Desmu_1128, E8RAC4)
  dUMP + (6R)-5,10-methylene-5,6,7,8-tetrahydrofolate + NADPH + H(+) = dTMP + (6S)-5,6,7,8-tetrahydrofolate + NADP(+) [RHEA:29043]

Pathway: dTTP biosynthesis (pyrimidine metabolism) in Desulfurococcus mucosus DSM 2162.
